# Ascorbate and aldarate metabolism - Chenopodium album (lamb's quarters)
KEGG pathway calb00053
Organism: Chenopodium album (lamb's quarters)
Genes are placed on KEGG's reference pathway by orthology. The organism may not use every step.
Only part of this genome's gene assignments is listed here.
Class: Metabolism > Carbohydrate metabolism

UDP-GlcA/GalA biosynthesis, UDP-Glc => UDP-GlcA => UDP-GalA (module M00999, complete in this genome):
1. UDP-glucose => UDP-glucuronate. UDP-glucose + H2O + 2 NAD+ <=> UDP-glucuronate + 2 NADH + 2 H+ (R00286, EC 1.1.1.22). Catalysed by UDPglucose 6-dehydrogenase: LOC145559054 (145559054), LOC145559536 (145559536), LOC145562235 (145562235), LOC145568490 (145568490), LOC145576707 (145576707), LOC145586227 (145586227), LOC145588544 (145588544), LOC145593600 (145593600), LOC145597704 (145597704), LOC145601466 (145601466), LOC145619593 (145619593), LOC145619594 (145619594), LOC145621064 (145621064), LOC145621113 (145621113), LOC145621173 (145621173), LOC145621194 (145621194), LOC145621195 (145621195), LOC145641763 (145641763).
2. UDP-glucuronate <=> UDP-D-galacturonate (R01385, EC 5.1.3.6). Catalysed by UDP-glucuronate 4-epimerase: LOC145583386 (145583386), LOC145607734 (145607734), LOC145611663 (145611663), LOC145632440 (145632440), LOC145639493 (145639493).

Further reactions:
* D-Glucuronate <=> L-Gulonate. L-Gulonate + NADP+ <=> D-Glucuronate + NADPH + H+ (R01481, EC 1.1.1.2). Catalysed by alcohol dehydrogenase (NADP+): LOC145567597 (145567597), LOC145572607 (145572607), LOC145572608 (145572608), LOC145581878 (145581878), LOC145597583 (145597583), LOC145608160 (145608160), LOC145610453 (145610453), LOC145617115 (145617115), LOC145631874 (145631874).
* beta-L-Galactose 1-phosphate => L-Galactose. beta-L-Galactose 1-phosphate + H2O <=> L-Galactose + Orthophosphate (R07674, EC 3.1.3.93). Catalysed by inositol-phosphate phosphatase / L-galactose 1-phosphate phosphatase: LOC145579629 (145579629), LOC145611582 (145611582), LOC145636492 (145636492).
* Dehydroascorbate <=> Ascorbate. Dehydroascorbate + 2 Glutathione <=> Glutathione disulfide + Ascorbate (R01108, EC 1.8.5.1). Catalysed by glutathione dehydrogenase/transferase: LOC145586236 (145586236), LOC145590585 (145590585), LOC145593591 (145593591), LOC145596195 (145596195), LOC145641752 (145641752), LOC145641862 (145641862).
* Monodehydroascorbate => Ascorbate. NAD+ + 2 Ascorbate <=> NADH + 2 Monodehydroascorbate + H+ (R00095, EC 1.6.5.4). Catalysed by monodehydroascorbate reductase (NADH): LOC145569166 (145569166), LOC145570580 (145570580), LOC145592109 (145592109), LOC145617271 (145617271), LOC145623791 (145623791).
* Ascorbate => Monodehydroascorbate. 2 Ascorbate + Hydrogen peroxide <=> 2 Monodehydroascorbate + 2 H2O (R09540, EC 1.11.1.11). Catalysed by L-ascorbate peroxidase: LOC145556790 (145556790), LOC145558412 (145558412), LOC145559079 (145559079), LOC145560337 (145560337), LOC145560348 (145560348), LOC145562134 (145562134), LOC145562135 (145562135), LOC145562136 (145562136), LOC145563375 (145563375), LOC145586559 (145586559), LOC145589485 (145589485), LOC145590045 (145590045), LOC145592576 (145592576), LOC145600182 (145600182), LOC145600183 (145600183), LOC145600184 (145600184), LOC145601416 (145601416), LOC145601417 (145601417), LOC145613434 (145613434), LOC145619154 (145619154), LOC145619219 (145619219), LOC145624666 (145624666), LOC145624676 (145624676), LOC145639315 (145639315).

Modules complete in this genome:
* UDP-GlcA/GalA biosynthesis, UDP-Glc => UDP-GlcA => UDP-GalA (M00999)
